Selenocysteinyl-tRNA(Sec) biosynthesis in Polynucleobacter arcticus

Class: Aminoacyl-tRNA biosynthesis. Proteins placed by automatic annotation (unreviewed entries).

Sub-pathway: L-seryl-tRNA(Sec) from L-serine and tRNA(Sec)
Step 1 of 1: serine--tRNA ligase (EC 6.1.1.11). Genes: serS (DN92_02325, A0A6M9PM01)
  tRNA(Ser) + L-serine + ATP = L-seryl-tRNA(Ser) + AMP + diphosphate + H(+) [RHEA:12292]
  tRNA(Sec) + L-serine + ATP = L-seryl-tRNA(Sec) + AMP + diphosphate + H(+) [RHEA:42580]
